Mannose degradation

Organism: Phoenix dactylifera
Source: Plant Reactome R-PDA-1119595; GO: mannose catabolic process (GO:0019309)

Inferred computationally, by protein orthology, from the curated rice pathway; names of forms and residue numbers follow that pathway's proteins.

Parent pathway: Carbohydrate metabolism

Steps:

Step 1: mannose-6-phosphate->fructose-6-phosphate
Man6P => Fru(6)P
Location: cytosol
Where:
  Man6P = D-mannopyranose 6-phosphate(2-)
  Fru(6)P = beta-D-fructofuranose 6-phosphate(2-)
Follows, from another pathway: Conversion of G6P to F6P (in Ascorbate biosynthesis)